Pathway: RNA degradation - Endosymbiont of unidentified scaly snail isolate Monju
KEGG pathway enm03018
Organism: Endosymbiont of unidentified scaly snail isolate Monju (Prokaryotes > Bacteria > other Gammaproteobacteria > unclassified Gammaproteobacteria)
Projected from a reference pathway through KEGG orthologs, so not all of it need apply to this organism.
Class: Genetic Information Processing > Folding, sorting and degradation

[Genes]
  nudH (EBS_0474): putative (di)nucleoside polyphosphate hydrolase [K08311; EC 3.6.1.-]
  rhlB (EBS_0128): ATP-dependent RNA helicase RhlB [K03732; EC 5.6.2.7]
  eno (EBS_1336): enolase [K01689; EC 4.2.1.11]
  pnp (EBS_1484): polyribonucleotide nucleotidyltransferase [K00962; EC 2.7.7.8]
  rhlE (EBS_0932): ATP-dependent RNA helicase RhlE [K11927; EC 5.6.2.7]
  rnr (EBS_1004): ribonuclease R [K12573; EC 3.1.13.1]
  deaD (EBS_0481): ATP-dependent RNA helicase DeaD [K05592; EC 5.6.2.7]
  rho (EBS_0130): transcription termination factor Rho [K03628]
  dnaK (EBS_1078): molecular chaperone DnaK [K04043]
  EBS_1958: chaperonin GroEL [K04077; EC 5.6.1.7]
  EBS_2114: chaperonin GroEL [K04077; EC 5.6.1.7]
  hfq (EBS_0852): host factor-I protein [K03666]
  ppk (EBS_0706): polyphosphate kinase [K00937; EC 2.7.4.1]
  EBS_1437: poly(A) polymerase [K00970; EC 2.7.7.19]
